Pathway: Phosphonate and phosphinate metabolism - Acidovorax carolinensis NA2
KEGG pathway acid00440
Organism: Acidovorax carolinensis NA2 (Prokaryotes > Bacteria > Betaproteobacteria > Acidovorax)
The steps and any description are KEGG's general ones. This genome's genes are matched to them by orthology.
Class: Metabolism > Metabolism of other amino acids

[Reactions]
  Methylphosphonate => alpha-D-Ribose 1-methylphosphonate 5-triphosphate. ATP + Methylphosphonate <=> alpha-D-Ribose 1-methylphosphonate 5-triphosphate + Adenine (R10185, EC 2.7.8.37). Catalysed by alpha-D-ribose 1-methylphosphonate 5-triphosphate synthase subunit PhnL: CBP33_02010; alpha-D-ribose 1-methylphosphonate 5-triphosphate synthase subunit PhnI: CBP33_01990; alpha-D-ribose 1-methylphosphonate 5-triphosphate synthase subunit PhnH: CBP33_01985; alpha-D-ribose 1-methylphosphonate 5-triphosphate synthase subunit PhnG: CBP33_01980.
  alpha-D-Ribose 1-methylphosphonate 5-triphosphate => alpha-D-Ribose 1-methylphosphonate 5-phosphate. alpha-D-Ribose 1-methylphosphonate 5-triphosphate + H2O <=> alpha-D-Ribose 1-methylphosphonate 5-phosphate + Diphosphate (R10186, EC 3.6.1.63). Catalysed by alpha-D-ribose 1-methylphosphonate 5-triphosphate diphosphatase: CBP33_02015.
  alpha-D-Ribose 1-methylphosphonate 5-phosphate => Methane + alpha-D-Ribose 1,2-cyclic phosphate 5-phosphate. alpha-D-Ribose 1-methylphosphonate 5-phosphate + S-Adenosyl-L-methionine + Reduced acceptor <=> alpha-D-Ribose 1,2-cyclic phosphate 5-phosphate + Methane + L-Methionine + 5'-Deoxyadenosine + Acceptor (R10204, EC 4.7.1.1). Catalysed by alpha-D-ribose 1-methylphosphonate 5-phosphate C-P lyase: CBP33_01995.
